Membrane Metabolism in Halioglobus pacificus RR3 57
Subsystem of EMBL GEMs Halioglobus pacificus RR3 57, a genome-scale metabolic model of Halioglobus pacificus RR3 57. It holds 10 reactions and 1 gene.
The model file names no subsystems; reactions are grouped by the subsystem or pathway that their identifiers have in BiGG, VMH, KEGG or MetaCyc, so a group may be only a fragment of its pathway.

- 3 H+ + (S)-Methylmalonyl-CoA + 2 NADPH + Arachidic acid -> CO2 + CoA + H2O + 2 NADP+ + Methyl behenic acid in the cytosol. FASm220, encoded by WP_076000602.1.
- 3 H+ + (S)-Methylmalonyl-CoA + 2 NADPH + Methyl behenic acid -> CO2 + CoA + H2O + 2 NADP+ + Dimethyl lignoceric acid in the cytosol. FASm240, encoded by WP_076000602.1.
- 3 H+ + (S)-Methylmalonyl-CoA + 2 NADPH + Dimethyl lignoceric acid -> CO2 + CoA + H2O + 2 NADP+ + Tri-methyl hexacosanoate in the cytosol. FASm260, encoded by WP_076000602.1.
- 3 H+ + (S)-Methylmalonyl-CoA + 2 NADPH + Tri-methyl hexacosanoate -> CO2 + CoA + H2O + 2 NADP+ + Tetra-methyl octacosanoate in the cytosol. FASm280, encoded by WP_076000602.1.
- 2 H+ + 2 Tetra-methyl octacosanoate + Phthiocerol A -> 2 H2O + Phthiocerol dimycocerosate A (Mtb) in the cytosol. PDIMAS, no gene assigned.
- 5 L Glutamyl L alanine -> L-Alanine + 5-Oxoproline in the cytosol. GGLUCT2, no gene assigned.
- 14 H+ + 2 Malonyl-CoA + 2 (S)-Methylmalonyl-CoA + 10 NADPH + Eicosanoyl-ACP (n-C20:0) -> 2 CO2 + 4 CoA + 5 H2O + 10 NADP+ + Phthiocerol precursor bound ACP in the cytosol. PREPTHS, no gene assigned.
- H2O + Phthiocerol precursor bound ACP -> Acyl carrier protein + H+ + Phthiocerol precursor in the cytosol. PREPHACPH, no gene assigned.
- H+ + Phthiocerol precursor -> CO2 + Phthiodolone in the cytosol. PHTHDLS, no gene assigned.
- S-Adenosyl-L-methionine + NADPH + Phthiodolone -> S-Adenosyl-L-homocysteine + NADP+ + Phthiocerol A in the cytosol. PHTHS, no gene assigned.